IGHG1: predicted functional interactions
Reactome functional interaction network. Organism: Homo sapiens.

- IGHG1 has a predicted functional interaction (classifier score) with CD79A (0.98), IGHA1 (0.94), IGHA2 (0.94), IGHJ1 (0.88), IGHM (0.98), IGHV1-18 (0.99), IGHV1-24 (0.99), IGHV1-3 (0.93), IGHV1-45 (0.90), IGHV1-58 (0.94), IGHV1-69D (0.99), IGHV2-26 (0.98), IGHV2-70D (0.90), IGHV3-15 (0.99), IGHV3-20 (0.98), IGHV3-21 (0.99), IGHV3-43 (0.97), IGHV3-49 (0.99), IGHV3-64 (0.96), IGHV3-66 (0.98), IGHV3-72 (0.94), IGHV3-73 (0.96), IGHV3-74 (0.97), IGHV4-28 (0.99), IGHV4-31 (0.98), IGHV4-4 (0.95), IGHV4-61 (0.98), IGHV5-51 (0.99), IGHV6-1 (0.94), IGKV1-13 (0.91), IGKV1-27 (0.99), IGKV1-6 (0.99), IGKV1-8 (0.98), IGKV1-9 (0.99), IGKV1D-13 (0.89), IGKV1D-33 (0.93), IGKV1D-39 (0.96), IGKV1D-43 (0.89), IGKV1D-8 (0.98), IGKV2-24 (0.98), IGKV2-28 (0.96), IGKV2D-29 (0.96), IGKV3D-11 (0.98), IGKV3D-15 (0.98), IGKV6-21 (0.95), IGLV3-10 (0.98), IGLV3-9 (0.97), IGLV9-49 (0.96), JCHAIN (0.89), SLAMF6 (0.90), TNFRSF17 (0.91).